Pyruvate oxidation in Rugamonas DEMB1

Genome GCF_029834475.1 (Betaproteobacteria); 2 of 10 orthologous groups present.

- AceF, Pyruvate/2-oxoglutarate dehydrogenase complex, dihydrolipoamide acyltransferase (E2) component (COG0508; EC 2.3.1.12): QC826_RS04650 (WP_279764613.1, 550 aa), QC826_RS04655 (WP_279764614.1, 596 aa), QC826_RS07280 (WP_279765007.1, 411 aa)
- AceE, Pyruvate dehydrogenase complex, dehydrogenase (E1) component (COG2609; EC 1.2.4.1): QC826_RS04645 (WP_279764612.1, 898 aa)
Not found in this genome: AcoB (COG0022), PorA (COG0674), PorB (COG1013), PorG (COG1014), AcoA (COG1071), PorD (COG1144), PflD (COG1882), PDC1 (COG3961)
